UMP biosynthesis via de novo pathway in Methyloligella halotolerans

Class: Pyrimidine metabolism. Proteins placed by automatic annotation (unreviewed entries).

Sub-pathway: (S)-dihydroorotate from bicarbonate
Step 1 of 3: carbamoyl-phosphate synthase (glutamine-hydrolyzing) (EC 6.3.5.5); glutaminase (EC 3.5.1.2). Genes: carA (A7A08_02399, A0A1E2RWP7)
  hydrogencarbonate + L-glutamine + 2 ATP + H2O = carbamoyl phosphate + L-glutamate + 2 ADP + phosphate + 2 H(+) [RHEA:18633]
  L-glutamine + H2O = L-glutamate + NH4(+) [RHEA:15889]
Step 1 of 3: carbamoyl-phosphate synthase (glutamine-hydrolyzing) (EC 6.3.5.5); carbamoyl-phosphate synthase (ammonia) (EC 6.3.4.16). Genes: carB (A7A08_02401, A0A1E2RWP8)
  hydrogencarbonate + L-glutamine + 2 ATP + H2O = carbamoyl phosphate + L-glutamate + 2 ADP + phosphate + 2 H(+) [RHEA:18633]
  hydrogencarbonate + NH4(+) + 2 ATP = carbamoyl phosphate + 2 ADP + phosphate + 2 H(+) [RHEA:18029]

Sub-pathway: orotate from (S)-dihydroorotate (quinone route)
Step 1 of 1: dihydroorotate dehydrogenase (quinone) (EC 1.3.5.2). Genes: pyrD (A7A08_01811, A0A1E2RXV4)
  (S)-dihydroorotate + a quinone = orotate + a quinol [RHEA:30187]

Sub-pathway: UMP from orotate
Step 1 of 2: orotate phosphoribosyltransferase (EC 2.4.2.10). Genes: pyrE (A7A08_01077, A0A1E2S0I5)
  orotidine 5'-phosphate + diphosphate = orotate + 5-phospho-alpha-D-ribose 1-diphosphate [RHEA:10380]

Not placed at a step:
Other members. Genes: A7A08_01085 (A0A1E2S0Q4)
